Non-phosphorylated Entner-Doudoroff pathway in Sulfurimonas autotrophica DSM 16294

Genome GCF_000147355.1 (Campylobacterota); 3 of 11 orthologous groups present.

- Gld, Glucose 1-dehydrogenase (COG2303; EC 1.1.5.9): SAUT_RS10465 (WP_013327861.1, 565 aa)
- GntF, Gluconate kinase (COG1070; EC 2.7.1.12): SAUT_RS07675 (WP_013327317.1, 521 aa)
- Gad, Gluconate dehydratase (COG4948; EC 4.2.1.39): SAUT_RS02115 (WP_013326225.1, 355 aa)
Not found in this genome: Gdh (COG1063), Gnl (COG3386), GntK (COG3265), CutA (COG1529), CutB (COG1319), CutC (COG2080), GckA (COG2379), GarK (COG1929)
